A KEGG organism pathway
Organism: Candidatus Methylopumilus turicensis (Prokaryotes > Bacteria > Betaproteobacteria > Methylopumilus)
Projected from a reference pathway through KEGG orthologs, so not all of it need apply to this organism.

## Genes
- ddlB (BN1209_1529): D-alanine:D-alanine ligase [K01921; EC 6.3.2.4]
- alr (BN1209_0784): Alanine racemase [K01775; EC 5.1.1.1]
- murF (BN1209_1536): UDP-N-acetylmuramoyl-tripeptide:D-alanyl-D-alanine ligase [K01929; EC 6.3.2.10]
- mraY (BN1209_1535): phospho-N-acetylmuramoyl-pentapeptide transferase [K01000; EC 2.7.8.13]
- murG (BN1209_1532): N-acetylglucosaminyl transferase [K02563; EC 2.4.1.227]

This pathway is Vancomycin resistance - Candidatus Methylopumilus turicensis.
KEGG pathway mbac01502
Class: Human Diseases > Drug resistance: antimicrobial

Vancomycin (VCM) is a glycopeptide antibiotic agent that inhibits the synthesis of peptidolgycan in the production of bacterial cell walls. It is active in most Gram-positive bacteria and acts by binding to the D-Ala-D-Ala C-terminus of pentapeptide, thus blocking the addition of subunits to the peptidoglycan backbone. The resistance to VCM was first described among enterococci in the late 1980s in Europe. Subsequently, vancomycin-resistant enteococci (VRE) have been observed in many countries. The genes encoding resistance are carried on plasmids that can tranfer themselves from cell to cell and on tranponsons that can jump from plamids to the chromosome. Up to now, at least six resistance operon types are characterized, namely VanA, VanB, VanC, VanD, VanE and VanG. The VanA and VanB operons are detected on plasmids or in the chromosome, whereas the rest are found in the chromosome. In addition, Streptomyces, which is non-pathogenic, non-glycopeptide-producing actinomycete, also shows high-level resistance to VCM. In Streptomyces, novel genes (vanK and vanJ) are characterized with no counterparts found in the resistance clusters of pathogenic bacteria. The expression of vancomycin resistance pathway is induced by the VanS-VanR two component system, and D-Ala-D-Lac or D-Ala-D-Ser dipsipeptides are formed in place of D-Ala-D-Ala dipeptide. Thus, VCM cannot bind to pentadepsipeptide[D-Lac] or pentadepsipeptide[D-Ser]. The D-Ala-D-Lac variation shows high levels of resistance to VCM, especially in VanA type, wheras the D-Ala-D-Ser variation shows low levels of resistance. The modified pepidoglycan can interact with cross-linking enzymes (PBPs), thus cell wall is successfully formed.
